# Coenzyme metabolism > thiamine pyrophosphate biosynthesis > thiamine diphosphokinase

Organism: Physcomitrium patens
Source: MapMan bin assignment (PLAZA 5.0)

Genes assigned to this bin (2):
- LOC112278098 (thiamine pyrophosphokinase 1)
- LOC112281108 (thiamine pyrophosphokinase 1)

Identifier: 7.2.3
Parent bin: Coenzyme metabolism > thiamine pyrophosphate biosynthesis
